Novobiocin biosynthesis - Shewanella cyperi
KEGG pathway scyp00401
Organism: Shewanella cyperi (Prokaryotes > Bacteria > other Gammaproteobacteria > Shewanella)
Genes are placed on KEGG's reference pathway by orthology. The organism may not use every step.
Only part of this genome's gene assignments is listed here.
Class: Metabolism > Biosynthesis of other secondary metabolites

## Reactions
- L-Tyrosine <=> 3-(4-Hydroxyphenyl)pyruvate. L-Tyrosine + 2-Oxoglutarate <=> 3-(4-Hydroxyphenyl)pyruvate + L-Glutamate (R00734, EC 2.6.1.1, 2.6.1.57, 2.6.1.9). Catalysed by aspartate aminotransferase: JYB88_09010; histidinol-phosphate aminotransferase: JYB88_07855; aromatic-amino-acid transaminase: JYB88_08640.
- Prephenate => 3-(4-Hydroxyphenyl)pyruvate. Prephenate + NAD+ <=> 3-(4-Hydroxyphenyl)pyruvate + CO2 + NADH + H+ (R01728, EC 1.3.1.12). Catalysed by chorismate mutase / prephenate dehydrogenase: tyrA (JYB88_04055).
